Chorismate biosynthesis in Cordyceps javanica

Class: Metabolic intermediate biosynthesis. Proteins placed by automatic annotation (unreviewed entries).

Sub-pathway: chorismate from D-erythrose 4-phosphate and phosphoenolpyruvate
Step 1 of 7: 3-deoxy-7-phosphoheptulonate synthase (EC 2.5.1.54). Genes: IF1G_04164 (A0A545W2G8)
  D-erythrose 4-phosphate + phosphoenolpyruvate + H2O = 7-phospho-2-dehydro-3-deoxy-D-arabino-heptonate + phosphate [RHEA:14717]
Step 6 of 7: 3-phosphoshikimate 1-carboxyvinyltransferase (EC 2.5.1.19); 3-dehydroquinate synthase (EC 4.2.3.4); 3-dehydroquinate dehydratase (EC 4.2.1.10); shikimate dehydrogenase (NADP(+)) (EC 1.1.1.25); shikimate kinase (EC 2.7.1.71). Genes: IF1G_09837 (A0A545UPD9)
  3-phosphoshikimate + phosphoenolpyruvate = 5-O-(1-carboxyvinyl)-3-phosphoshikimate + phosphate [RHEA:21256]
  7-phospho-2-dehydro-3-deoxy-D-arabino-heptonate = 3-dehydroquinate + phosphate [RHEA:21968]
  3-dehydroquinate = 3-dehydroshikimate + H2O [RHEA:21096]
  shikimate + NADP(+) = 3-dehydroshikimate + NADPH + H(+) [RHEA:17737]
  shikimate + ATP = 3-phosphoshikimate + ADP + H(+) [RHEA:13121]

Not placed at a step:
Other members. Genes: IF1G_11371 (A0A545VIG8)
